Organism: Lysobacter soli. Proteins placed by automatic annotation (unreviewed entries).

Sub-pathway: glycine from L-serine
Step 1 of 1: glycine hydroxymethyltransferase (EC 2.1.2.1). Genes: glyA (DX912_05165, A0A3D8VHJ3)
  (6R)-5,10-methylene-5,6,7,8-tetrahydrofolate + glycine + H2O = (6S)-5,6,7,8-tetrahydrofolate + L-serine [RHEA:15481]

Pathway: glycine biosynthesis (amino-acid biosynthesis) in Lysobacter soli.
